One subsystem of Corynebacterium-Pseudopelargi (paromita98/RECONSTRUCTION-OF-GENOME-SCALE-METABOLIC-MODEL), a genome-scale metabolic model of Corynebacterium pseudopelargi: 10 reactions and 3 genes.

1. alpha-D-Glucose 1-phosphate 1,6-phosphomutase, EC 5.4.2.2, 2.7.5.1
   Glucose-1-phosphate ⇌ D-glucose-6-phosphate  (cytosol)
   Genes: NZ_CP033898_1_1819959_1818619

2. D-Ribose 1,5-phosphomutase, EC 5.4.2.2, 2.7.5.1
   Ribose 1-phosphate ⇌ ribose-5-phosphate  (cytosol)
   Genes: NZ_CP033898_1_1819959_1818619

3. dTTP:alpha-D-glucose-1-phosphate thymidylyltransferase, EC 2.7.7.24
   Glucose-1-phosphate + TTP ⇌ PPi + dTDPglucose  (cytosol)
   Genes: NZ_CP033898_1_2149840_2150697

4. dTDPglucose 4,6-hydro-lyase, EC 4.2.1.46
   dTDPglucose → H2O + dTDP-4-oxo-6-deoxy-D-glucose  (cytosol)
   Genes: NZ_CP033898_1_2147416_2148333

5. dTDP-4-dehydro-6-deoxy-D-glucose 3,5-epimerase, EC 5.1.3.13
   dTDP-4-oxo-6-deoxy-D-glucose ⇌ dTDP-4-oxo-L-rhamnose  (cytosol)

6. dTDP-6-deoxy-L-mannose:NADP+ 4-oxidoreductase, EC 1.1.1.133
   NADP + dTDP-rhamnose ⇌ H+ + NADPH + dTDP-4-oxo-L-rhamnose  (cytosol)

7. alpha-D-Hexose 1-phosphate 1,6-phosphomutase, EC 5.4.2.2, 2.7.5.1
   alpha-D-Hexose 1-phosphate ⇌ alpha-D-Hexose 6-phosphate  (cytosol)
   Genes: NZ_CP033898_1_1819959_1818619

8. dTDP-6-deoxy-L-mannose:NADP+ 4-oxidoreductase, EC 1.1.1.133
   NADP + GDP-L-rhamnose ⇌ H+ + NADPH + GDP-4-oxo-L-rhamnose  (cytosol)

9. alpha-D-glucose 1,6-phosphomutase, EC 5.4.2.2, 2.7.5.1
   Glucose-1-phosphate ⇌ beta-D-Glucose 6-phosphate  (cytosol)
   Genes: NZ_CP033898_1_1819959_1818619

10. D-Ribose 1,5-phosphomutase, EC 5.4.2.2, 2.7.5.1
   Ribose 1-phosphate ⇌ alpha-D-Ribose 5-phosphate  (cytosol)
   Genes: NZ_CP033898_1_1819959_1818619

Subsystem: dTDP-L-rhamnose biosynthesis